DNA replication in Photorhabdus khanii NC19

Class: Genetic information processing. Proteins placed by automatic annotation (unreviewed entries).

Member: ribonucleoside-diphosphate reductase (EC 1.17.4.1). Genes: PTE_04419 (W3V249), PTE_04418 (W3V2C8), PTE_03219 (W3V5Y8)
  a 2'-deoxyribonucleoside 5'-diphosphate + [thioredoxin]-disulfide + H2O = a ribonucleoside 5'-diphosphate + [thioredoxin]-dithiol [RHEA:23252]
Other members. Genes: PTE_03220 (W3V634)
